One subsystem of Path2Models BMID000000141466, a genome-scale metabolic model of Pediculus humanus subsp. corporis: 46 reactions and 19 genes.
The model assigns no subsystems; reactions are grouped by the KEGG pathway of their KEGG reaction, so a group may be only a fragment of its pathway. Arrows are two-way because the pipeline did not curate directions.

- H(+) + trans-Hexadec-2-enoyl-[acp] + NADPH ⇌ NADP(+) + palmitoyl-[acyl-carrier protein] in the intracellular. Hexadecanoyl-[acyl-carrier protein:malonyl-CoA C-acyltransferase(decarboxylating, oxoacyl- and enoyl-reducing and thioester-hydrolysing) (EC 1.3.1.10, 2.3.1.85), encoded by Phum_PHUM080440 or Phum_PHUM448390 or Phum_PHUM565830. KEGG R04970.
- CO(2) + 3-Oxostearoyl-[acp] + holo-[acyl-carrier protein] ⇌ carboxyacetyl-[acyl-carrier protein] + palmitoyl-[acyl-carrier protein] in the intracellular. R07762 (EC 2.3.1.179, 2.3.1.199, 2.3.1.41), encoded by Phum_PHUM291700. KEGG R07762.
- H2O + palmitoyl-[acyl-carrier protein] ⇌ H(+) + palmitate + holo-[acyl-carrier protein] in the intracellular. Oleoyl-[acyl-carrier protein] hydrolase (EC 2.3.1.85, 3.1.2.14), encoded by Phum_PHUM080440 or Phum_PHUM448390 or Phum_PHUM565830. KEGG R01706.
- H2O + myristoyl-[acyl-carrier protein] ⇌ H(+) + myristate + holo-[acyl-carrier protein] in the intracellular. R08159 (EC 3.1.2.14), encoded by Phum_PHUM080440 or Phum_PHUM448390 or Phum_PHUM565830. KEGG R08159.
- CO(2) + 3-oxopalmitoyl-[acyl-carrier protein] + holo-[acyl-carrier protein] ⇌ carboxyacetyl-[acyl-carrier protein] + myristoyl-[acyl-carrier protein] in the intracellular. Tetradecanoyl-[acyl-carrier protein]:malonyl-[acyl-carrier-protein] C-acyltransferase (decarboxylating) (EC 2.3.1.179, 2.3.1.180, 2.3.1.41, 2.3.1.85, 2.3.1.86), encoded by Phum_PHUM291700 or Phum_PHUM080440 or Phum_PHUM448390 or Phum_PHUM565830. KEGG R04968.
- CO(2) + 3-Oxotetradecanoyl-[acp] + holo-[acyl-carrier protein] ⇌ carboxyacetyl-[acyl-carrier protein] + a dodecanoyl-[acp] in the intracellular. dodecanoyl-[acyl-carrier-protein]:malonyl-[acyl-carrier-protein] C-acyltransferase (decarboxylating) (EC 2.3.1.179, 2.3.1.180, 2.3.1.41, 2.3.1.85, 2.3.1.86), encoded by Phum_PHUM291700 or Phum_PHUM080440 or Phum_PHUM448390 or Phum_PHUM565830. KEGG R04726.
- H(+) + trans-Dodec-2-enoyl-[acp] + NADPH ⇌ NADP(+) + a dodecanoyl-[acp] in the intracellular. Dodecanoyl-[acyl-carrier protein]: malonyl-CoA C-acyltransferase(decarboxylating, oxoacyl- and enoyl-reducing and thioester-hydrolysing) (EC 1.3.1.10, 2.3.1.85), encoded by Phum_PHUM080440 or Phum_PHUM448390 or Phum_PHUM565830. KEGG R04725.
- H(+) + NADH(2-) + trans-Dodec-2-enoyl-[acp] ⇌ a dodecanoyl-[acp] + NAD(+) in the intracellular. Dodecanoyl-[acyl-carrier protein]:malonyl-CoA C-acyltransferase(decarboxylating, oxoacyl- and enoyl-reducing) (EC 1.3.1.9, 2.3.1.86), encoded by Phum_PHUM080440 or Phum_PHUM448390 or Phum_PHUM565830. KEGG R04724.
- H(+) + NADH(2-) + (2E)-Octadecenoyl-[acp] ⇌ Octadecanoyl-[acyl-carrier protein] + NAD(+) in the intracellular. R07765 (EC 1.3.1.93), encoded by Phum_PHUM037790. KEGG R07765.
- Oleoyl-[acyl-carrier protein] + 2 H2O + an oxidized electron acceptor ⇌ Octadecanoyl-[acyl-carrier protein] + AH2 + dioxygen in the intracellular. Acyl-[acyl-carrier-protein],hydrogen-donor:oxygen oxidoreductase (EC 1.14.19.2), encoded by Phum_PHUM128200 or Phum_PHUM128310 or Phum_PHUM128320 or Phum_PHUM128330 or Phum_PHUM128340. KEGG R03370.
- H(+) + NADH(2-) + trans-Hexadec-2-enoyl-[acp] ⇌ NAD(+) + palmitoyl-[acyl-carrier protein] in the intracellular. Hexadecanoyl-[acyl-carrier protein]:malonyl-CoA C-acyltransferase(decarboxylating, oxoacyl- and enoyl-reducing) (EC 1.3.1.9, 2.3.1.86), encoded by Phum_PHUM080440 or Phum_PHUM448390 or Phum_PHUM565830. KEGG R04969.
- H(+) + NADH(2-) + trans-Tetradec-2-enoyl-[acp] ⇌ myristoyl-[acyl-carrier protein] + NAD(+) in the intracellular. Tetradecanoyl-[acyl-carrier protein]:malonyl-CoA C-acyltransferase(decarboxylating, oxoacyl- and enoyl-reducing) (EC 1.3.1.9, 2.3.1.86), encoded by Phum_PHUM080440 or Phum_PHUM448390 or Phum_PHUM565830. KEGG R04966.
- H(+) + trans-Tetradec-2-enoyl-[acp] + NADPH ⇌ NADP(+) + myristoyl-[acyl-carrier protein] in the intracellular. Tetradecanoyl-[acyl-carrier protein]:malonyl-CoA C-acyltransferase(decarboxylating, oxoacyl- and enoyl-reducing and thioester-hydrolysing) (EC 1.3.1.10, 2.3.1.85), encoded by Phum_PHUM080440 or Phum_PHUM448390 or Phum_PHUM565830. KEGG R04967.
- H(+) + 3-oxopalmitoyl-[acyl-carrier protein] + NADPH ⇌ (3R)-3-Hydroxypalmitoyl-[acyl-carrier protein] + NADP(+) in the intracellular. (3R)-3-Hydroxypalmitoyl-[acyl-carrier-protein]:NADP+ oxidoreductase (EC 1.1.1.100, 2.3.1.85, 2.3.1.86), encoded by Phum_PHUM080440 or Phum_PHUM448390 or Phum_PHUM565830. KEGG R04543.
- H2O + trans-Hexadec-2-enoyl-[acp] ⇌ (3R)-3-Hydroxypalmitoyl-[acyl-carrier protein] in the intracellular. (3R)-3-Hydroxypalmitoyl-[acyl-carrier-protein] hydro-lyase (EC 2.3.1.85, 2.3.1.86, 4.2.1.59, 4.2.1.61), encoded by Phum_PHUM080440 or Phum_PHUM448390 or Phum_PHUM565830. KEGG R04544.
- H(+) + 3-Oxotetradecanoyl-[acp] + NADPH ⇌ (3R)-3-Hydroxytetradecanoyl-[acyl-carrier protein] + NADP(+) in the intracellular. (3R)-3-Hydroxytetradecanoyl-[acyl-carrier-protein]:NADP+ oxidoreductase (EC 1.1.1.100, 2.3.1.85, 2.3.1.86), encoded by Phum_PHUM080440 or Phum_PHUM448390 or Phum_PHUM565830. KEGG R04566.
- H2O + trans-Tetradec-2-enoyl-[acp] ⇌ (3R)-3-Hydroxytetradecanoyl-[acyl-carrier protein] in the intracellular. (3R)-3-Hydroxypalmitoyl-[acyl-carrier-protein] hydro-lyase (EC 2.3.1.85, 2.3.1.86, 4.2.1.59, 4.2.1.61), encoded by Phum_PHUM080440 or Phum_PHUM448390 or Phum_PHUM565830. KEGG R04568.
- H(+) + 3-Oxododecanoyl-[acp] + NADPH ⇌ (R)-3-Hydroxydodecanoyl-[acp] + NADP(+) in the intracellular. (3R)-3-Hydroxydodecanoyl-[acyl-carrier-protein]:NADP+ oxidoreductase (EC 1.1.1.100, 2.3.1.85, 2.3.1.86), encoded by Phum_PHUM080440 or Phum_PHUM448390 or Phum_PHUM565830. KEGG R04964.
- H2O + trans-Dodec-2-enoyl-[acp] ⇌ (R)-3-Hydroxydodecanoyl-[acp] in the intracellular. (3R)-3-Hydroxybutanoyl-[acyl-carrier-protein] hydro-lyase (EC 2.3.1.85, 2.3.1.86, 4.2.1.58, 4.2.1.59, 4.2.1.60, 4.2.1.61), encoded by Phum_PHUM080440 or Phum_PHUM448390 or Phum_PHUM565830. KEGG R04965.
- H(+) + trans-Dec-2-enoyl-[acp] + NADPH ⇌ decanoyl-[acyl-carrier protein] + NADP(+) in the intracellular. Decanoyl-[acyl-carrier protein]:malonyl-CoA C-acyltransferase(decarboxylating, oxoacyl- and enoyl-reducing and thioester-hydrolysing) (EC 1.3.1.10, 2.3.1.85), encoded by Phum_PHUM080440 or Phum_PHUM448390 or Phum_PHUM565830. KEGG R04962.
- CO(2) + 3-Oxododecanoyl-[acp] + holo-[acyl-carrier protein] ⇌ decanoyl-[acyl-carrier protein] + carboxyacetyl-[acyl-carrier protein] in the intracellular. Decanoyl-[acyl-carrier protein]:malonyl-[acyl-carrier-protein] C-acyltransferase (decarboxylating) (EC 2.3.1.179, 2.3.1.180, 2.3.1.41, 2.3.1.85, 2.3.1.86), encoded by Phum_PHUM291700 or Phum_PHUM080440 or Phum_PHUM448390 or Phum_PHUM565830. KEGG R04963.
- H(+) + NADH(2-) + trans-Dec-2-enoyl-[acp] ⇌ decanoyl-[acyl-carrier protein] + NAD(+) in the intracellular. Decanoyl-[acyl-carrier protein]:malonyl-CoA C-acyltransferase(decarboxylating, oxoacyl- and enoyl-reducing) (EC 1.3.1.9, 2.3.1.86), encoded by Phum_PHUM080440 or Phum_PHUM448390 or Phum_PHUM565830. KEGG R04961.
- H(+) + NADH(2-) + trans-Oct-2-enoyl-[acp] ⇌ NAD(+) + octanoyl-[acyl-carrier protein] in the intracellular. Octanoyl-[acyl-carrier protein]:malonyl-CoA C-acyltransferase(decarboxylating, oxoacyl- and enoyl-reducing) (EC 1.3.1.9, 2.3.1.86), encoded by Phum_PHUM080440 or Phum_PHUM448390 or Phum_PHUM565830. KEGG R04958.
- H(+) + NADH(2-) + trans-Hex-2-enoyl-[acp] ⇌ Hexanoyl-[acp] + NAD(+) in the intracellular. Hexanoyl-[acyl-carrier protein]:malonyl-CoA C-acyltransferase(decarboxylating, oxoacyl- and enoyl-reducing) (EC 1.3.1.9, 2.3.1.86), encoded by Phum_PHUM080440 or Phum_PHUM448390 or Phum_PHUM565830. KEGG R04955.
- CO(2) + 3-Oxooctanoyl-[acp] + holo-[acyl-carrier protein] ⇌ carboxyacetyl-[acyl-carrier protein] + Hexanoyl-[acp] in the intracellular. hexanoyl-[acyl-carrier protein]:malonyl-[acyl-carrier-protein] C-acyltransferase (decarboxylating) (EC 2.3.1.179, 2.3.1.180, 2.3.1.41, 2.3.1.85, 2.3.1.86), encoded by Phum_PHUM291700 or Phum_PHUM080440 or Phum_PHUM448390 or Phum_PHUM565830. KEGG R04957.
- H(+) + trans-Hex-2-enoyl-[acp] + NADPH ⇌ Hexanoyl-[acp] + NADP(+) in the intracellular. Hexanoyl-[acyl-carrier protein]:oxoacyl- and enoyl-reducing and thioester-hydrolysing) (EC 1.3.1.10, 2.3.1.85), encoded by Phum_PHUM080440 or Phum_PHUM448390 or Phum_PHUM565830. KEGG R04956.
- H(+) + 3-Oxodecanoyl-[acp] + NADPH ⇌ (3R)-3-Hydroxydecanoyl-[acyl-carrier protein] + NADP(+) in the intracellular. (3R)-3-Hydroxydecanoyl-[acyl-carrier-protein]:NADP+ oxidoreductase (EC 1.1.1.100, 2.3.1.85, 2.3.1.86), encoded by Phum_PHUM080440 or Phum_PHUM448390 or Phum_PHUM565830. KEGG R04534.
- H2O + trans-Dec-2-enoyl-[acp] ⇌ (3R)-3-Hydroxydecanoyl-[acyl-carrier protein] in the intracellular. (3R)-3-Hydroxybutanoyl-[acyl-carrier-protein] hydro-lyase (EC 2.3.1.85, 2.3.1.86, 4.2.1.58, 4.2.1.59, 4.2.1.60, 4.2.1.61), encoded by Phum_PHUM080440 or Phum_PHUM448390 or Phum_PHUM565830. KEGG R04535.
- H(+) + trans-Oct-2-enoyl-[acp] + NADPH ⇌ NADP(+) + octanoyl-[acyl-carrier protein] in the intracellular. Octanoyl-[acyl-carrier protein]:malonyl-CoA C-acyltransferase(decarboxylating, oxoacyl- and enoyl-reducing and thioester-hydrolysing) (EC 1.3.1.10, 2.3.1.85), encoded by Phum_PHUM080440 or Phum_PHUM448390 or Phum_PHUM565830. KEGG R04959.
- H(+) + 3-Oxooctanoyl-[acp] + NADPH ⇌ (3R)-3-Hydroxyoctanoyl-[acyl-carrier protein] + NADP(+) in the intracellular. (3R)-3-Hydroxyoctanoyl-[acyl-carrier-protein]:NADP+ oxidoreductase (EC 1.1.1.100, 2.3.1.85, 2.3.1.86), encoded by Phum_PHUM080440 or Phum_PHUM448390 or Phum_PHUM565830. KEGG R04536.
- H2O + trans-Oct-2-enoyl-[acp] ⇌ (3R)-3-Hydroxyoctanoyl-[acyl-carrier protein] in the intracellular. (3R)-3-Hydroxybutanoyl-[acyl-carrier-protein] hydro-lyase (EC 2.3.1.85, 2.3.1.86, 4.2.1.58, 4.2.1.59, 4.2.1.61), encoded by Phum_PHUM080440 or Phum_PHUM448390 or Phum_PHUM565830. KEGG R04537.
- H(+) + 3-Oxohexanoyl-[acp] + NADPH ⇌ (R)-3-Hydroxyhexanoyl-[acp] + NADP(+) in the intracellular. (3R)-3-Hydroxyhexanoyl-[acyl-carrier-protein]:NADP+ oxidoreductase (EC 1.1.1.100, 2.3.1.85, 2.3.1.86), encoded by Phum_PHUM080440 or Phum_PHUM448390 or Phum_PHUM565830. KEGG R04953.
- H2O + trans-Hex-2-enoyl-[acp] ⇌ (R)-3-Hydroxyhexanoyl-[acp] in the intracellular. (3R)-3-Hydroxybutanoyl-[acyl-carrier-protein] hydro-lyase (EC 2.3.1.85, 2.3.1.86, 4.2.1.58, 4.2.1.59), encoded by Phum_PHUM080440 or Phum_PHUM448390 or Phum_PHUM565830. KEGG R04954.
- H(+) + But-2-enoyl-[acyl-carrier protein] + NADPH ⇌ Butyryl-[acp] + NADP(+) in the intracellular. Butyryl-[acyl-carrier protein]:malonyl-CoA C-acyltransferase(decarboxylating, oxoacyl- and enoyl-reducing and thioester-hydrolysing) (EC 1.3.1.10), encoded by Phum_PHUM080440 or Phum_PHUM448390 or Phum_PHUM565830. KEGG R04430.
- CO(2) + 3-Oxohexanoyl-[acp] + holo-[acyl-carrier protein] ⇌ carboxyacetyl-[acyl-carrier protein] + Butyryl-[acp] in the intracellular. butyryl-[acyl-carrier protein]:malonyl-[acyl-carrier-protein] C-acyltransferase (decarboxylating) (EC 2.3.1.179, 2.3.1.180, 2.3.1.41, 2.3.1.85, 2.3.1.86), encoded by Phum_PHUM291700 or Phum_PHUM080440 or Phum_PHUM448390 or Phum_PHUM565830. KEGG R04952.
- H(+) + NADH(2-) + But-2-enoyl-[acyl-carrier protein] ⇌ Butyryl-[acp] + NAD(+) in the intracellular. Butyryl-[acyl-carrier protein]:malonyl-CoA C-acyltransferase(decarboxylating, oxoacyl- and enoyl-reducing) (EC 1.3.1.9, 2.3.1.86), encoded by Phum_PHUM080440 or Phum_PHUM448390 or Phum_PHUM565830. KEGG R04429.
- CO(2) + 3-Oxodecanoyl-[acp] + holo-[acyl-carrier protein] ⇌ carboxyacetyl-[acyl-carrier protein] + octanoyl-[acyl-carrier protein] in the intracellular. Octanoyl-[acyl-carrier protein]:malonyl-[acyl-carrier-protein] C-acyltransferase (decarboxylating) (EC 2.3.1.179, 2.3.1.180, 2.3.1.41, 2.3.1.85, 2.3.1.86), encoded by Phum_PHUM291700 or Phum_PHUM080440 or Phum_PHUM448390 or Phum_PHUM565830. KEGG R04960.
- acetyl-[acyl-carrier protein] + carboxyacetyl-[acyl-carrier protein] ⇌ acetoacetyl-[acyl-carrier protein] + CO(2) + holo-[acyl-carrier protein] in the intracellular. Acyl-[acyl-carrier-protein]:malonyl-[acyl-carrier-protein] C-acyltransferase (decarboxylating) (EC 2.3.1.179, 2.3.1.180, 2.3.1.41, 2.3.1.85, 2.3.1.86), encoded by Phum_PHUM080440 or Phum_PHUM448390 or Phum_PHUM565830 or Phum_PHUM291700. KEGG R04355.
- CoA + carboxyacetyl-[acyl-carrier protein] ⇌ malonyl-CoA(5-) + holo-[acyl-carrier protein] in the intracellular. Malonyl-CoA:[acyl-carrier-protein] S-malonyltransferase (EC 2.3.1.0, 2.3.1.39, 2.3.1.85, 2.3.1.86), encoded by Phum_PHUM564540 or Phum_PHUM080440 or Phum_PHUM448390 or Phum_PHUM565830. KEGG R01626.
- CoA + acetyl-[acyl-carrier protein] ⇌ acetyl-CoA(4-) + holo-[acyl-carrier protein] in the intracellular. acetyl-CoA:[acyl-carrier-protein] S-acetyltransferase (EC 2.3.1.179, 2.3.1.180, 2.3.1.38, 2.3.1.41, 2.3.1.85, 2.3.1.86), encoded by Phum_PHUM080440 or Phum_PHUM448390 or Phum_PHUM565830. KEGG R01624.
- H(+) + malonyl-CoA(5-) + ADP + phosphate ⇌ acetyl-CoA(4-) + ATP + bicarbonate in the intracellular. Acetyl-CoA:carbon-dioxide ligase (ADP-forming) (EC 6.4.1.2), encoded by Phum_PHUM424350. KEGG R00742.
- H(+) + acetoacetyl-[acyl-carrier protein] + NADPH ⇌ NADP(+) + (3R)-3-Hydroxybutanoyl-[acyl-carrier protein] in the intracellular. (3R)-3-Hydroxybutanoyl-[acyl-carrier protein]:NADP+ oxidoreductase (EC 1.1.1.100, 2.3.1.85, 2.3.1.86), encoded by Phum_PHUM080440 or Phum_PHUM448390 or Phum_PHUM565830. KEGG R04533.
- H2O + But-2-enoyl-[acyl-carrier protein] ⇌ (3R)-3-Hydroxybutanoyl-[acyl-carrier protein] in the intracellular. (3R)-3-Hydroxybutanoyl-[acyl-carrier-protein] hydro-lyase (EC 4.2.1.58, 4.2.1.59), encoded by Phum_PHUM080440 or Phum_PHUM448390 or Phum_PHUM565830. KEGG R04428.
- H(+) + 3-Oxostearoyl-[acp] + NADPH ⇌ 3-Hydroxyoctadecanoyl-[acp] + NADP(+) in the intracellular. R07763 (EC 1.1.1.100), encoded by Phum_PHUM527040. KEGG R07763.
- H2O + (2E)-Octadecenoyl-[acp] ⇌ 3-Hydroxyoctadecanoyl-[acp] in the intracellular. R07764 (EC 4.2.1.134), encoded by Phum_PHUM075720. KEGG R07764.
- diphosphate(3-) + AMP + palmitoyl-CoA ⇌ palmitate + CoA + ATP in the intracellular. Palmitate:CoA ligase (AMP-forming) (EC 6.2.1.12, 6.2.1.3), encoded by Phum_PHUM039170 or Phum_PHUM190000 or Phum_PHUM509490 or Phum_PHUM164350 or Phum_PHUM566810. KEGG R01280.

Genes: Phum_PHUM080440, Phum_PHUM448390, Phum_PHUM565830, Phum_PHUM291700, Phum_PHUM564540, Phum_PHUM039170, Phum_PHUM190000, Phum_PHUM509490, Phum_PHUM164350, Phum_PHUM566810, Phum_PHUM424350, Phum_PHUM527040, Phum_PHUM075720, Phum_PHUM037790, Phum_PHUM128200, Phum_PHUM128310, Phum_PHUM128320, Phum_PHUM128330, Phum_PHUM128340

Subsystem: Fatty acid biosynthesis